Pathway: Teichoic acid biosynthesis - Paenilisteria newyorkensis
KEGG pathway lnw00552
Organism: Paenilisteria newyorkensis (Prokaryotes > Bacteria > Bacilli > Paenilisteria)
Genes are placed on KEGG's reference pathway by orthology. The organism may not use every step.
Class: Metabolism > Glycan biosynthesis and metabolism

Teichoic acids (TAs) are a class of cell surface glycopolymers found in the cell wall of Gram-positive bacteria. They are anionic polymers consisting of glycerol phosphate (GroP) or ribitol phosphate (RboP) repeat units linked by phosphodiester bonds. There are two types of teichoic acids: wall teichoic acid (WTA), which is attached to peptidoglycan by a disaccharide linkage unit, and lipoteichoic acid (LTA), which is attached to the plasma membrane by the Glc-DAG anchor. The repat units of both WTA and LTA may further be modified by glycosyl residues and/or D-alanine esters, generating structural variations.

Reactions
* CDP-choline + (FucNAc4N)1 (GalNAc)2 (Glc)1 (Rib-ol)1 (P)1 (PP-Und)1 => (Cho)1 (FucNAc4N)1 (GalNAc)2 (Glc)1 (Rib-ol)1 (P)2 (PP-Und)1. CDP-choline + G13199 <=> CMP + G13200 (R12821, EC 2.7.8.-). Catalysed by lipopolysaccharide cholinephosphotransferase: OTR81_04010, OTR81_04160.
* D-Alanine + (DAG)1 (Glc)2 (GlcNAc)1 (Gro)2 (*)1 (P)2 => (Ala)1 (DAG)1 (Glc)2 (GlcNAc)1 (Gro)2 (*)1 (P)2. ATP + D-Alanine + G13185 <=> AMP + Diphosphate + G13186 (R12812, EC 6.1.1.13). Catalysed by D-alanine--poly(phosphoribitol) ligase subunit 1: dltA (OTR81_09715); membrane protein involved in D-alanine export: dltB (OTR81_09710); D-alanine transfer protein: dltD (OTR81_09700); D-alanine--poly(phosphoribitol) ligase subunit 2: dltC (OTR81_09705).
* Und-P-Gal + Polyglycerolphosphate lipoteichoic acid => (DAG)1 (Gal)2 (Glc)1 (Gro)2 (*)1 (P)2. n Und-P-Gal + Polyglycerolphosphate lipoteichoic acid <=> n di-trans,poly-cis-Undecaprenyl phosphate + G13192 (R12815). Catalysed by lipoteichoic acid galactosyltransferase: OTR81_06095.
* D-Alanine + (DAG)1 (Gal)2 (Glc)1 (Gro)2 (*)1 (P)2 => (Ala)1 (DAG)1 (Gal)2 (Glc)1 (Gro)2 (*)1 (P)2. ATP + D-Alanine + G13192 <=> AMP + Diphosphate + G13193 (R12904, EC 6.1.1.13). Catalysed by D-alanine--poly(phosphoribitol) ligase subunit 1: dltA; membrane protein involved in D-alanine export: dltB; D-alanine transfer protein: dltD; D-alanine--poly(phosphoribitol) ligase subunit 2: dltC.
* UDP-N-acetyl-D-glucosamine + di-trans,poly-cis-Undecaprenyl phosphate => N-Acetyl-alpha-D-glucosaminyl-diphospho-ditrans,octacis-undecaprenol. UDP-N-acetyl-D-glucosamine + di-trans,poly-cis-Undecaprenyl phosphate <=> N-Acetyl-alpha-D-glucosaminyl-diphospho-ditrans,octacis-undecaprenol + UMP (R12859, EC 2.7.8.33). Catalysed by UDP-GlcNAc:undecaprenyl-phosphate/decaprenyl-phosphate GlcNAc-1-phosphate transferase: OTR81_02295, OTR81_16010.
* N-Acetyl-alpha-D-glucosaminyl-diphospho-ditrans,octacis-undecaprenol + UDP-N-acetyl-D-mannosamine => N-Acetyl-beta-D-mannosaminyl-(1->4)-N-acetyl-alpha-D-glucosaminyl-diphospho-ditrans,octacis-undecaprenol. UDP-N-acetyl-D-mannosamine + N-Acetyl-alpha-D-glucosaminyl-diphospho-ditrans,octacis-undecaprenol <=> N-Acetyl-beta-D-mannosaminyl-(1->4)-N-acetyl-alpha-D-glucosaminyl-diphospho-ditrans,octacis-undecaprenol + UDP (R06129, EC 2.4.1.187). Catalysed by N-acetylglucosaminyldiphosphoundecaprenol N-acetyl-beta-D-mannosaminyltransferase: OTR81_02305, OTR81_04175, OTR81_06700.
* N-Acetyl-beta-D-mannosaminyl-(1->4)-N-acetyl-alpha-D-glucosaminyl-diphospho-ditrans,octacis-undecaprenol + CDP-glycerol => 4-O-[(2R)-1-Glycerophospho]-N-acetyl-beta-D-mannosaminyl-(1->4)-N-acetyl-alpha-D-glucosaminyl-diphospho-ditrans,octacis-undecaprenol. CDP-glycerol + N-Acetyl-beta-D-mannosaminyl-(1->4)-N-acetyl-alpha-D-glucosaminyl-diphospho-ditrans,octacis-undecaprenol <=> CMP + 4-O-[(2R)-1-Glycerophospho]-N-acetyl-beta-D-mannosaminyl-(1->4)-N-acetyl-alpha-D-glucosaminyl-diphospho-ditrans,octacis-undecaprenol (R12860, EC 2.7.8.44). Catalysed by teichoic acid glycerol-phosphate primase: OTR81_10245.
* CDP-glycerol + 4-O-[(2R)-1-Glycerophospho]-N-acetyl-beta-D-mannosaminyl-(1->4)-N-acetyl-alpha-D-glucosaminyl-diphospho-ditrans,octacis-undecaprenol => PolyGroP-WTA. n CDP-glycerol + 4-O-[(2R)-1-Glycerophospho]-N-acetyl-beta-D-mannosaminyl-(1->4)-N-acetyl-alpha-D-glucosaminyl-diphospho-ditrans,octacis-undecaprenol <=> n CMP + PolyGroP-WTA (R12861, EC 2.7.8.12). Catalysed by CDP-glycerol glycerophosphotransferase: OTR81_10240.
* D-Alanine + alpha-Glycosylated WTA => (Ala)1 (Glc)1 (GlcNAc)1 (Gro)2 (ManNAc)1 (*)1 (P)2 (PP-Und)1. ATP + D-Alanine + alpha-Glycosylated WTA <=> AMP + Diphosphate + G13180 (R12863, EC 6.1.1.13). Catalysed by D-alanine--poly(phosphoribitol) ligase subunit 1: dltA; membrane protein involved in D-alanine export: dltB; D-alanine transfer protein: dltD; D-alanine--poly(phosphoribitol) ligase subunit 2: dltC.
* CDP-ribitol + Und-PP-GlcNAc-ManNAc-GroP-RboP => PolyRboP-WTA. n CDP-ribitol + Und-PP-GlcNAc-ManNAc-GroP-RboP <=> n CMP + PolyRboP-WTA (R12865, EC 2.7.8.47). Catalysed by CDP-ribitol ribitolphosphotransferase / teichoic acid ribitol-phosphate polymerase: OTR81_10215.
* D-Alanine + beta-Glycosylated WTA => (Ala)1 (Glc)1 (GlcNAc)1 (Gro)1 (ManNAc)1 (Rib-ol)2 (*)1 (P)3 (PP-Und)1. ATP + D-Alanine + beta-Glycosylated WTA <=> AMP + Diphosphate + G13171 (R12867, EC 6.1.1.13). Catalysed by D-alanine--poly(phosphoribitol) ligase subunit 1: dltA; membrane protein involved in D-alanine export: dltB; D-alanine transfer protein: dltD; D-alanine--poly(phosphoribitol) ligase subunit 2: dltC.
* (GlcNAc)1 (Gro)2 (ManNAc)1 (P)2 (PP-Und)1 + CDP-ribitol => (GlcNAc)1 (Gro)2 (ManNAc)1 (Rib-ol)1 (*)1 (P)3 (PP-Und)1. n CDP-ribitol + G13172 <=> n CMP + G13173 (R12869, EC 2.7.8.14). Catalysed by CDP-ribitol ribitolphosphotransferase / teichoic acid ribitol-phosphate polymerase: OTR81_10215.
* D-Alanine + alpha-O-GlcNAcylated WTA => (Ala)1 (GlcNAc)2 (Gro)2 (ManNAc)1 (Rib-ol)1 (*)1 (P)3 (PP-Und)1. ATP + D-Alanine + alpha-O-GlcNAcylated WTA <=> AMP + Diphosphate + G13175 (R12871, EC 6.1.1.13). Catalysed by D-alanine--poly(phosphoribitol) ligase subunit 1: dltA; membrane protein involved in D-alanine export: dltB; D-alanine transfer protein: dltD; D-alanine--poly(phosphoribitol) ligase subunit 2: dltC.
* D-Alanine + beta-O-GlcNAcylated WTA => (Ala)1 (GlcNAc)2 (Gro)2 (ManNAc)1 (Rib-ol)1 (*)1 (P)3 (PP-Und)1. ATP + D-Alanine + beta-O-GlcNAcylated WTA <=> AMP + Diphosphate + G13177 (R12873, EC 6.1.1.13). Catalysed by D-alanine--poly(phosphoribitol) ligase subunit 1: dltA; membrane protein involved in D-alanine export: dltB; D-alanine transfer protein: dltD; D-alanine--poly(phosphoribitol) ligase subunit 2: dltC.
* D-Alanine + (GlcNAc)2 (Gro)2 (ManNAc)1 (Rib-ol)1 (*)1 (P)3 (PP-Und)1 => (Ala)1 (GlcNAc)2 (Gro)2 (ManNAc)1 (Rib-ol)1 (*)1 (P)3 (PP-Und)1. ATP + D-Alanine + G13178 <=> AMP + Diphosphate + G13179 (R12875, EC 6.1.1.13). Catalysed by D-alanine--poly(phosphoribitol) ligase subunit 1: dltA; membrane protein involved in D-alanine export: dltB; D-alanine transfer protein: dltD; D-alanine--poly(phosphoribitol) ligase subunit 2: dltC.
* UDP-N-acetyl-alpha-D-glucosamine => UDP-2-acetamido-4-dehydro-2,6-dideoxyglucose. UDP-N-acetyl-alpha-D-glucosamine <=> UDP-2-acetamido-4-dehydro-2,6-dideoxyglucose + H2O (R10266, EC 4.2.1.135). Catalysed by UDP-N-acetylglucosamine 4,6-dehydratase: OTR81_06435, OTR81_06580, OTR81_07840.
* Phosphatidylglycerol + Glc2-DAG => GroP-Glc2DAG. Phosphatidylglycerol + Glc2-DAG <=> 1,2-Diacyl-sn-glycerol + GroP-Glc2DAG (R12900, EC 2.7.8.20). Catalysed by lipoteichoic acid synthase: OTR81_15430.
* Phosphatidylglycerol + GroP-Glc2DAG => Polyglycerolphosphate lipoteichoic acid. n Phosphatidylglycerol + GroP-Glc2DAG <=> n 1,2-Diacyl-sn-glycerol + Polyglycerolphosphate lipoteichoic acid (R12901). Catalysed by lipoteichoic acid synthase: OTR81_15430.
* UDP-D-glucose + 1,2-Diacyl-sn-glycerol => alpha-Glc-DAG. UDP-D-glucose + 1,2-Diacyl-sn-glycerol <=> UDP + alpha-Glc-DAG (R12902, EC 2.4.1.337). Catalysed by 1,2-diacylglycerol 3-alpha-glucosyltransferase: OTR81_00425.
* UDP-D-galactose + alpha-Glc-DAG => GalGlc-DAG. UDP-D-galactose + alpha-Glc-DAG <=> UDP + GalGlc-DAG (R12903, EC 2.4.1.-). Catalysed by 1,2-diacylglycerol-3-alpha-glucose alpha-1,2-galactosyltransferase: OTR81_00420.
* Phosphatidylglycerol + GroP-Gal-Glc-DAG => Polyglycerolphosphate lipoteichoic acid. n Phosphatidylglycerol + GroP-Gal-Glc-DAG <=> n 1,2-Diacyl-sn-glycerol + Polyglycerolphosphate lipoteichoic acid (R12813). Catalysed by lipoteichoic acid synthase: OTR81_15430.

Other genes on the map
* OTR81_00710: LCP family protein [K01005; EC 2.7.8.-]
* OTR81_02290: LCP family protein [K01005; EC 2.7.8.-]
* OTR81_08975: LCP family protein [K01005; EC 2.7.8.-]
* OTR81_09875: LCP family protein [K01005; EC 2.7.8.-]
* OTR81_16015: LCP family protein [K01005; EC 2.7.8.-]
